A KEGG organism pathway
Organism: Anaerobutyricum hallii (Prokaryotes > Bacteria > Clostridia > Anaerobutyricum)
Derived from the reference map by orthology, which does not show that the pathway is active here.

Genes
- EHLA_3143: DNA helicase [K03723; EC 5.6.2.4]
- EHLA_2622: adenosinetriphosphatase [K03701]
- EHLA_2623: UvrABC system, subunit B [K03702]
- EHLA_0319: UvrABC system, subunit C [K03703]
- EHLA_0812: DNA helicase [K03657; EC 5.6.2.4]
- EHLA_2119: DNA helicase [K03657; EC 5.6.2.4]
- EHLA_1121: DNA-directed DNA polymerase [K02335; EC 2.7.7.7]
- EHLA_2439: DNA ligase (NAD+) [K01972; EC 6.5.1.2]
- EHLA_1783: Superfamilies 1 and 2 helicase ATP-binding type-2 domain profile. [K10844; EC 5.6.2.3]

The pathway described above: Nucleotide excision repair - Anaerobutyricum hallii
KEGG pathway ehl03420
Class: Genetic Information Processing > Replication and repair
